DUMP biosynthesis in Aspergillus pseudotamarii

Class: Pyrimidine metabolism. Proteins placed by automatic annotation (unreviewed entries).

Sub-pathway: dUMP from dCTP (dUTP route)
Step 2 of 2: dUTP diphosphatase (EC 3.6.1.23). Genes: BDV38DRAFT_53037 (A0A5N6S7N7)
  dUTP + H2O = dUMP + diphosphate + H(+) [RHEA:10248]
